Organism: Pontibacter korlensis. Proteins placed by automatic annotation (unreviewed entries).

Sub-pathway: CDP-diacylglycerol from sn-glycerol 3-phosphate
Step 3 of 3: phosphatidate cytidylyltransferase (EC 2.7.7.41). Genes: PKOR_06935 (A0A0E3UVY5)
  a 1,2-diacyl-sn-glycero-3-phosphate + CTP + H(+) = a CDP-1,2-diacyl-sn-glycerol + diphosphate [RHEA:16229]

Pathway: CDP-diacylglycerol biosynthesis (phospholipid metabolism) in Pontibacter korlensis.
